Thiamine diphosphate biosynthesis in Lactococcus lactis subsp. lactis Il1403

Class: Cofactor biosynthesis. Proteins placed by automatic annotation (unreviewed entries).

Member: aminopyrimidine aminohydrolase (EC 3.5.99.2). Genes: tenA (L0228, Q9CEQ7)
  4-amino-5-aminomethyl-2-methylpyrimidine + H2O = 4-amino-5-hydroxymethyl-2-methylpyrimidine + NH4(+) [RHEA:31799]
  thiamine + H2O = 5-(2-hydroxyethyl)-4-methylthiazole + 4-amino-5-hydroxymethyl-2-methylpyrimidine + H(+) [RHEA:17509]
